A KEGG organism pathway
Organism: Cyprinus carpio (common carp) (Eukaryotes > Animals > Fishes > Cypriniformes)
Genes are placed on KEGG's reference pathway by orthology. The organism may not use every step.

Interactions and regulation (reference wiring, genes placed by orthology)
- prdx4/109106010 [PRDX2_4] inhibits xiap.
- xiap inhibits casp7 group (casp7, 109050440 [CASP7], 109061445 [CASP7], 109061475 [CASP7], 109064749 [CASP7], 109076849 [CASP7], 109079949 [CASP7], 109099719 [CASP7], 122138630 [CASP7]) and traf4a group (traf4a, traf4b, 109083222 [TRAF4], 109104220 [TRAF4]).
- casp7 group inhibits btf3 group (btf3, btf3l4, 109090572 [EGD1], 122134057 [EGD1]), lmnb2 group (lmnb2, lmnb1, lmnl3, 109066356 [LMNB]) and parp1/109103658 [PARP1].
- traf4a group activates map3k5 group (map3k5, 109048836 [MAP3K5], 109092120 [MAP3K5], 109105413 [MAP3K5]).
- map3k5 group indirectly activates mapk10 group (mapk10, mapk8a, mapk9, 109078258 [JNK], 109084935 [JNK], 109096556 [JNK], 109099355 [JNK], 109101277 [JNK]).
- mapk10 group activates june group (june, jun, 109096570 [JUN], 109113363 [JUN]) by phosphorylation.
- june group induces expression of dusp10/109113517 [DUSP10].
- dusp10/109113517 [DUSP10] inhibits mapk10 group.
- 109045292 [EIF2AK3]/109082614 [EIF2AK3]/109089599 [EIF2AK3] activates atf4b group (atf4b, 109060203 [ATF4], 109068603 [ATF4], 109071389 [ATF4], 109072454 [ATF4], 109079321 [ATF4]).
- atf4b group inhibits and represses expression of xiap.
- 109054998 [HTRA2] inhibits xiap.
- casp22 group (casp22, 109052822 [CASP8], 109053966 [CASP8], 109053967 [CASP8], 109053969 [CASP8], 109064153 [CASP8], 109090355 [CASP8]) activates casp7 group.
- 109046603 [EGFR] group (109046603 [EGFR], 109050338 [EGFR], 109079006 [EGFR], 109095046 [EGFR]) activates 109048105 [KRAS] group (109048105 [KRAS], 109050773 [KRAS], 109059246 [KRAS], zgc:55558).
- 109048105 [KRAS] group activates braf/109079739 [BRAF].
- braf/109079739 [BRAF] activates mapk1 group (mapk1, 109057220 [ERK], 109057388 [ERK], 109079273 [ERK], 109084529 [ERK]).
- The complex of stk3/109100225 [STK3] + 109059128 [SAV1]/109059146 [SAV1] + lats1 group (lats1, lats2, 109059330 [LATS1_2], 109096341 [LATS1_2], 109113114 [LATS1_2]) inhibits and represses expression of xiap.
- atm/109079736 [ATM] activates tp63.
- atr activates tp63.
- traf6/109065463 [TRAF6] activates the complex of tab2/109113241 [MAP3K7IP2] + map3k7/109112983 [MAP3K7].
- map3k7/109112983 [MAP3K7] activates 109066208 [MAP2K7]/109066210 [MAP2K7] by phosphorylation.
- 109066208 [MAP2K7]/109066210 [MAP2K7] activates mapk10 group by phosphorylation.

Genes
- btf3 (109084858): nascent polypeptide-associated complex subunit beta [K01527]
- 109090572: nascent polypeptide-associated complex subunit beta [K01527]
- btf3l4 (109098433): nascent polypeptide-associated complex subunit beta [K01527]
- 122134057: nascent polypeptide-associated complex subunit beta [K01527]
- apaf1 (109078713): apoptotic protease-activating factor [K02084]
- 109065463: LOW QUALITY PROTEIN: TNF receptor-associated factor 6-like [K03175; EC 2.3.2.27]
- traf6 (109093401): TNF receptor-associated factor 6 isoform X1 [K03175; EC 2.3.2.27]
- prdx4 (109066394): peroxiredoxin 2/4 [K03386; EC 1.11.1.24]
- 109106010: peroxiredoxin 2/4 [K03386; EC 1.11.1.24]
- 109046603: epidermal growth factor receptor-like [K04361; EC 2.7.10.1]
- 109050338: LOW QUALITY PROTEIN: epidermal growth factor receptor-like [K04361; EC 2.7.10.1]
- 109079006: LOW QUALITY PROTEIN: epidermal growth factor receptor-like [K04361; EC 2.7.10.1]
- 109095046: LOW QUALITY PROTEIN: epidermal growth factor receptor-like [K04361; EC 2.7.10.1]
- braf (109066802): serine/threonine-protein kinase B-raf isoform X1 [K04365; EC 2.7.11.1]
- 109079739: LOW QUALITY PROTEIN: serine/threonine-protein kinase B-raf-like [K04365; EC 2.7.11.1]
- 109057220: mitogen-activated protein kinase 1-like isoform X1 [K04371; EC 2.7.11.24]
- 109057388: mitogen-activated protein kinase 3-like [K04371; EC 2.7.11.24]
- 109079273: mitogen-activated protein kinase 1-like [K04371; EC 2.7.11.24]
- mapk1 (109082573): mitogen-activated protein kinase 1 [K04371; EC 2.7.11.24]
- 109084529: mitogen-activated protein kinase 1-like [K04371; EC 2.7.11.24]
- atf4b (109060201): activating transcription factor 4b [K04374]
- 109060203: cyclic AMP-dependent transcription factor ATF-4 [K04374]
- 109068603: cyclic AMP-dependent transcription factor ATF-4 [K04374]
- 109071389: cyclic AMP-dependent transcription factor ATF-4-like [K04374]
- 109072454: cyclic AMP-dependent transcription factor ATF-4-like [K04374]
- 109079321: cyclic AMP-dependent transcription factor ATF-4 [K04374]
- 109050440: caspase-3-like [K04397; EC 3.4.22.60]
- 109061445: caspase-7-like [K04397; EC 3.4.22.60]
- 109061475: caspase-7-like [K04397; EC 3.4.22.60]
- 109064749: caspase-3-like [K04397; EC 3.4.22.60]
- 109076849: caspase-7-like [K04397; EC 3.4.22.60]
- 109079949: caspase-3-like [K04397; EC 3.4.22.60]
- casp7 (109099653): caspase-7 [K04397; EC 3.4.22.60]
- 109099719: caspase-7-like [K04397; EC 3.4.22.60]
- 122138630: caspase-7-like [K04397; EC 3.4.22.60]
- 109052822: caspase-8-like [K04398; EC 3.4.22.61]
- 109053966: LOW QUALITY PROTEIN: caspase-8-like [K04398; EC 3.4.22.61]
- 109053967: caspase-8-like isoform X1 [K04398; EC 3.4.22.61]
- 109053969: caspase-8-like [K04398; EC 3.4.22.61]
- 109064153: caspase-8-like isoform X1 [K04398; EC 3.4.22.61]
- casp22 (109083181): caspase-8-like isoform X1 [K04398; EC 3.4.22.61]
- 109090355: caspase-8-like [K04398; EC 3.4.22.61]
- tab2 (109070678): TGF-beta-activated kinase 1 and MAP3K7-binding protein 2 isoform X3 [K04404]
- 109113241: TAK1-binding protein 2 [K04404]
- stk3 (109091699): serine/threonine-protein kinase 3 [K04412]
- 109100225: serine/threonine-protein kinase 3-like [K04412]
- 109048836: mitogen-activated protein kinase kinase kinase 5-like [K04426; EC 2.7.11.25]
- map3k5 (109051603): mitogen-activated protein kinase kinase kinase 5 [K04426; EC 2.7.11.25]
- 109092120: mitogen-activated protein kinase kinase kinase 5-like [K04426; EC 2.7.11.25]
- 109105413: mitogen-activated protein kinase kinase kinase 5-like [K04426; EC 2.7.11.25]
- map3k7 (109064262): mitogen-activated protein kinase kinase kinase 7 isoform X1 [K04427; EC 2.7.11.25]
- 109112983: mitogen-activated protein kinase kinase kinase 7-like isoform X1 [K04427; EC 2.7.11.25]
- 109066208: dual specificity mitogen-activated protein kinase kinase 7-like isoform X1 [K04431; EC 2.7.12.2]
- 109066210: dual specificity mitogen-activated protein kinase kinase 7-like [K04431; EC 2.7.12.2]
- 109078258: mitogen-activated protein kinase 9-like isoform X1 [K04440; EC 2.7.11.24]
- mapk10 (109079543): mitogen-activated protein kinase 10 isoform X1 [K04440; EC 2.7.11.24]
- 109084935: mitogen-activated protein kinase 8A isoform X1 [K04440; EC 2.7.11.24]
- mapk8a (109094263): mitogen-activated protein kinase 8B isoform X1 [K04440; EC 2.7.11.24]
- 109096556: mitogen-activated protein kinase 8-like isoform X1 [K04440; EC 2.7.11.24]
- 109099355: mitogen-activated protein kinase 8 isoform X1 [K04440; EC 2.7.11.24]
- 109101277: mitogen-activated protein kinase 10-like [K04440; EC 2.7.11.24]
- mapk9 (109110870): mitogen-activated protein kinase 9 isoform X1 [K04440; EC 2.7.11.24]
- june (109048201): transcription factor AP-1 [K04448]
- 109096570: transcription factor AP-1 [K04448]
- jun (109113360): transcription factor AP-1 [K04448]
- 109113363: transcription factor AP-1 [K04448]
- xiap (109053945): LOW QUALITY PROTEIN: E3 ubiquitin-protein ligase XIAP-like [K04725; EC 2.3.2.27]
- aifm1 (109051775): apoptosis-inducing factor 1, mitochondrial-like [K04727; EC 1.-.-.-]
- atm (109065800): serine-protein kinase ATM [K04728; EC 2.7.11.1]
- 109079736: LOW QUALITY PROTEIN: serine-protein kinase ATM-like [K04728; EC 2.7.11.1]
- 122137696: translocator protein [K05770]
- 109059212: LOW QUALITY PROTEIN: mitofusin-2-like [K06030; EC 3.6.5.-]
- mfn2 (109065032): mitofusin-2 [K06030; EC 3.6.5.-]
- atr (109054400): LOW QUALITY PROTEIN: serine/threonine-protein kinase ATR-like [K06640; EC 2.7.11.1]
- lmnb2 (109060531): lamin B [K07611]
- 109066356: lamin B [K07611]
- lmnb1 (109066976): lamin B [K07611]
- lmnl3 (109075903): lamin B [K07611]
- 109048105: GTPase HRas-like [K07827]
- 109050773: GTPase KRas-like [K07827]
- 109059246: GTPase KRas isoform X2 [K07827]
- zgc:55558 (109069553): GTPase HRas-like isoform X1 [K07827]
- 109054359: LOW QUALITY PROTEIN: mitochondrial Rho GTPase 1-A-like [K07870; EC 3.6.5.-]
- 109084531: LOW QUALITY PROTEIN: mitochondrial Rho GTPase 1-A-like [K07870; EC 3.6.5.-]
- rhot1b (109092315): mitochondrial Rho GTPase 1b isoform X1 [K07870; EC 3.6.5.-]
- 109054998: HtrA serine peptidase 2 [K08669; EC 3.4.21.108]
- 109112241: cytochrome c [K08738]
- 122137643: cytochrome c [K08738]
- 122145272: cytochrome c [K08738]
- 109059330: serine/threonine-protein kinase LATS1-like isoform X1 [K08791; EC 2.7.11.1]
- lats1 (109074566): LOW QUALITY PROTEIN: serine/threonine-protein kinase LATS1 [K08791; EC 2.7.11.1]
- 109096341: serine/threonine-protein kinase LATS2-like [K08791; EC 2.7.11.1]
- lats2 (109096784): LOW QUALITY PROTEIN: serine/threonine-protein kinase LATS2-like [K08791; EC 2.7.11.1]
- 109113114: serine/threonine-protein kinase LATS1-like [K08791; EC 2.7.11.1]
- 109045292: LOW QUALITY PROTEIN: eukaryotic translation initiation factor 2-alpha kinase 3-like [K08860; EC 2.7.11.1]
- 109082614: eukaryotic translation initiation factor 2-alpha kinase 3-like isoform X1 [K08860; EC 2.7.11.1]
- 109089599: eukaryotic translation initiation factor 2-alpha kinase 3-like [K08860; EC 2.7.11.1]
- traf4a (109077348): TNF receptor-associated factor 4 [K09848]
- 109083222: TNF receptor-associated factor 4 [K09848]
- traf4b (109083233): TNF receptor-associated factor 4 [K09848]
- 109104220: TNF receptor-associated factor 4 [K09848]
- tp63 (109099566): tumor protein p63 [K10149]
- 109070467: baculoviral IAP repeat-containing protein 6-like [K10586; EC 2.3.2.23]
- birc6 (109070478): baculoviral IAP repeat-containing protein 6 isoform X1 [K10586; EC 2.3.2.23]
- 109059128: protein salvador homolog 1-like [K16686]
- 109059146: protein salvador homolog 1 isoform X1 [K16686]
- 109075507: dynamin-1-like protein [K17065; EC 3.6.5.5]
- si:dkey-32e23.4 (109082210): dynamin-1-like protein [K17065; EC 3.6.5.5]
- 109087292: LOW QUALITY PROTEIN: dynamin-1-like protein [K17065; EC 3.6.5.5]
- dnm1l (109087298): dynamin-1-like protein [K17065; EC 3.6.5.5]
- 109100412: dynamin-1-like protein isoform X1 [K17065; EC 3.6.5.5]
- dusp10 (109113515): dual specificity protein phosphatase 10 [K20216; EC 3.1.3.16, 3.1.3.48]
- 109113517: dual specificity protein phosphatase 10 [K20216; EC 3.1.3.16, 3.1.3.48]
- 109103658: LOW QUALITY PROTEIN: poly [ADP-ribose] polymerase 1-like [K24070; EC 2.4.2.30]
- parp1 (109112743): poly [ADP-ribose] polymerase 1 [K24070; EC 2.4.2.30]

Name of this pathway: Apoptosis - fly - Cyprinus carpio (common carp)
KEGG pathway ccar04214
Class: Cellular Processes > Cell growth and death

Apoptosis, or programmed cell death, is a critical factor in homeostasis in all multicellular organisms, playing a crucial role in removing excess unwanted cells without stimulation of an immune response. Caspases are the central components of the apoptotic response. In Drosophila, Dark promotes activation of the initiator caspase Dronc. Drosophila inhibitor of apoptosis protein 1 (DIAP1) inhibits Dronc and the effector caspases Drice and Dcp-1. RHG family proteins such as Rpr, Hid, Grim, Sickle, and Jafrac-2 promote cell death, in part by disrupting DIAP1's ability to inhibit caspase activity. Proapoptotic proteins such as caspases and RHG proteins are regulated through multiple pathways. The Drosophila steroid hormone ecdysone mediates cell death by controling the up-regulation of a number of proapoptotic genes. Cytotoxic stress such as DNA damage can activate P53, which in turn induces the expression of RHG genes. Eiger can initiate cell death through an IAP-sensitive cell death pathway via JNK signaling. Hid, a member of the RHG family, is negatively regulated by the epidermal growth factor (EGF) receptor-dependent survival signaling and positively regulated by the tumor suppressors Hippo, Salvador, and Warts.
